A KEGG organism pathway
Organism: Candidatus Tokpelaia hoelldoblerii (Prokaryotes > Bacteria > Alphaproteobacteria > Tokpelaia)
The steps and any description are KEGG's general ones. This genome's genes are matched to them by orthology.

[Reaction sequence 1]
1. L-Aspartate => 4-Phospho-L-aspartate. ATP + L-Aspartate <=> ADP + 4-Phospho-L-aspartate (R00480, EC 2.7.2.4). Catalysed by aspartate kinase: BHV28_02830.
2. 4-Phospho-L-aspartate => L-Aspartate 4-semialdehyde. L-Aspartate 4-semialdehyde + Orthophosphate + NADP+ <=> 4-Phospho-L-aspartate + NADPH + H+ (R02291, EC 1.2.1.11). Catalysed by aspartate-semialdehyde dehydrogenase: asd (BHV28_03210).
3. L-Aspartate 4-semialdehyde => (2S,4S)-4-Hydroxy-2,3,4,5-tetrahydrodipicolinate. L-Aspartate 4-semialdehyde + Pyruvate <=> (2S,4S)-4-Hydroxy-2,3,4,5-tetrahydrodipicolinate + H2O (R10147, EC 4.3.3.7). Catalysed by 4-hydroxy-tetrahydrodipicolinate synthase: dapA (BHV28_12620).
4. (2S,4S)-4-Hydroxy-2,3,4,5-tetrahydrodipicolinate => 2,3,4,5-Tetrahydrodipicolinate. 2,3,4,5-Tetrahydrodipicolinate + NAD+ + H2O <=> (2S,4S)-4-Hydroxy-2,3,4,5-tetrahydrodipicolinate + NADH + H+ (R04198, EC 1.17.1.8). Catalysed by 4-hydroxy-tetrahydrodipicolinate reductase: dapB (BHV28_10340). Alternatively: 2,3,4,5-Tetrahydrodipicolinate + NADP+ + H2O <=> (2S,4S)-4-Hydroxy-2,3,4,5-tetrahydrodipicolinate + NADPH + H+ (R04199, EC 1.17.1.8). Catalysed by 4-hydroxy-tetrahydrodipicolinate reductase: dapB.
5. 2,3,4,5-Tetrahydrodipicolinate => N-Succinyl-2-L-amino-6-oxoheptanedioate. Succinyl-CoA + 2,3,4,5-Tetrahydrodipicolinate + H2O <=> CoA + N-Succinyl-2-L-amino-6-oxoheptanedioate (R04365, EC 2.3.1.117). Catalysed by 2,3,4,5-tetrahydropyridine-2,6-dicarboxylate N-succinyltransferase: dapD (BHV28_16230).
6. N-Succinyl-2-L-amino-6-oxoheptanedioate <=> N-Succinyl-LL-2,6-diaminoheptanedioate. N-Succinyl-LL-2,6-diaminoheptanedioate + 2-Oxoglutarate <=> N-Succinyl-2-L-amino-6-oxoheptanedioate + L-Glutamate (R04475, EC 2.6.1.17). Catalysed by acetylornithine/N-succinyldiaminopimelate aminotransferase: argD (BHV28_11800).
7. N-Succinyl-LL-2,6-diaminoheptanedioate => LL-2,6-Diaminoheptanedioate. N-Succinyl-LL-2,6-diaminoheptanedioate + H2O <=> Succinate + LL-2,6-Diaminoheptanedioate (R02734, EC 3.5.1.18). Catalysed by succinyl-diaminopimelate desuccinylase: dapE (BHV28_17440).
8. LL-2,6-Diaminoheptanedioate <=> meso-2,6-Diaminoheptanedioate (R02735, EC 5.1.1.7). Catalysed by diaminopimelate epimerase: dapF (BHV28_17250).
9. meso-2,6-Diaminoheptanedioate => L-Lysine. meso-2,6-Diaminoheptanedioate <=> L-Lysine + CO2 (R00451, EC 4.1.1.20). Catalysed by diaminopimelate decarboxylase: lysA (BHV28_01640).

[Further reactions]
* meso-2,6-Diaminoheptanedioate => UDP-N-acetylmuramoyl-L-alanyl-gamma-D-glutamyl-meso-2,6-diaminopimelate. ATP + UDP-N-acetylmuramoyl-L-alanyl-D-glutamate + meso-2,6-Diaminoheptanedioate <=> ADP + Orthophosphate + UDP-N-acetylmuramoyl-L-alanyl-gamma-D-glutamyl-meso-2,6-diaminopimelate (R02788, EC 6.3.2.13). Catalysed by UDP-N-acetylmuramoyl-L-alanyl-D-glutamate--2,6-diaminopimelate ligase: murE (BHV28_13280).
* UDP-N-acetylmuramoyl-L-alanyl-gamma-D-glutamyl-meso-2,6-diaminopimelate => UDP-N-acetylmuramoyl-L-alanyl-D-glutamyl-6-carboxy-L-lysyl-D-alanyl-D-alanine. ATP + UDP-N-acetylmuramoyl-L-alanyl-gamma-D-glutamyl-meso-2,6-diaminopimelate + D-Alanyl-D-alanine <=> ADP + Orthophosphate + UDP-N-acetylmuramoyl-L-alanyl-D-glutamyl-6-carboxy-L-lysyl-D-alanyl-D-alanine (R04617, EC 6.3.2.10). Catalysed by UDP-N-acetylmuramoyl-tripeptide--D-alanyl-D-alanine ligase: BHV28_13270.

Name of this pathway: Lysine biosynthesis - Candidatus Tokpelaia hoelldoblerii
KEGG pathway thd00300
Class: Metabolism > Amino acid metabolism

[Modules complete in this genome]
* Lysine biosynthesis, succinyl-DAP pathway, aspartate => lysine (M00016)
